TRNA-queuosine biosynthesis in Alteracholeplasma palmae J233

Class: tRNA modification. Proteins placed by automatic annotation (unreviewed entries).

Member: tRNA-guanosine(34) preQ1 transglycosylase (EC 2.4.2.29). Genes: tgt (BN85408640, U4KRU2)
  7-aminomethyl-7-carbaguanine + guanosine(34) in tRNA = 7-aminomethyl-7-carbaguanosine(34) in tRNA + guanine [RHEA:24104]
Member: S-adenosylmethionine:tRNA ribosyltransferase-isomerase (EC 2.4.99.17). Genes: queA (BN85405000, U4KKF2)
  7-aminomethyl-7-carbaguanosine(34) in tRNA + S-adenosyl-L-methionine = epoxyqueuosine(34) in tRNA + adenine + L-methionine + 2 H(+) [RHEA:32155]
Member: epoxyqueuosine reductase (EC 1.17.99.6). Genes: queH (BN85413870, U4KLU3)
  epoxyqueuosine(34) in tRNA + AH2 = queuosine(34) in tRNA + A + H2O [RHEA:32159]
